MapMan bin: Cytoskeleton organisation > microfilament network > myosin microfilament-based motor protein activities > myosin receptor (MyoB)
Species: Solanum lycopersicum
Database: MapMan bin assignment (MapMan store resource 539)
Identifier: 20.2.4.3
Parent bin: Cytoskeleton organisation > microfilament network > myosin microfilament-based motor protein activities

Genes assigned to this bin (6):
- LOC101243980 (myosin-binding protein 3)
- LOC101245695 (probable myosin-binding protein 4)
- LOC101246638 (probable myosin-binding protein 5)
- LOC101255631 (probable myosin-binding protein 4)
- LOC101260615 (probable myosin-binding protein 5)
- LOC101263101 (probable myosin-binding protein 5)
